L-serine biosynthesis in Pseudomonas asplenii

Class: Amino-acid biosynthesis. Proteins placed by automatic annotation (unreviewed entries).

Sub-pathway: L-serine from 3-phospho-D-glycerate
Step 1 of 3: phosphoglycerate dehydrogenase (EC 1.1.1.95); 2-oxoglutarate reductase (EC 1.1.1.399). Genes: PF66_03983 (A0A0N0E313), SAMN05216598_1811 (A0A1H6MCJ3)
  (2R)-3-phosphoglycerate + NAD(+) = 3-phosphooxypyruvate + NADH + H(+) [RHEA:12641]
  (R)-2-hydroxyglutarate + NAD(+) = 2-oxoglutarate + NADH + H(+) [RHEA:49612]
Step 2 of 3: phosphoserine transaminase (EC 2.6.1.52). Genes: serC (PF66_04697, A0A0M9GE63), serC (SAMN05216598_3339, A0A1H1WAT4)
  O-phospho-L-serine + 2-oxoglutarate = 3-phosphooxypyruvate + L-glutamate [RHEA:14329]
  4-(phosphooxy)-L-threonine + 2-oxoglutarate = (R)-3-hydroxy-2-oxo-4-phosphooxybutanoate + L-glutamate [RHEA:16573]
Step 3 of 3: phosphoserine phosphatase (EC 3.1.3.3). Genes: PF66_01208 (A0A0N1J655), SAMN05216598_0946 (A0A1H1QKV6)
  O-phospho-L-serine + H2O = L-serine + phosphate [RHEA:21208]
  O-phospho-D-serine + H2O = D-serine + phosphate [RHEA:24873]
